TCA cycle, glyoxylate bypass in Phytohabitans flavus NBRC 107702

Genome GCF_011764545.1 (Actinomycetota); 2 of 2 orthologous groups present.

- AceA, Isocitrate lyase (COG2224; EC 4.1.3.1): Pflav_RS20835 (WP_173037642.1, 423 aa)
  D-threo-isocitrate = glyoxylate + succinate
- AceB, Malate synthase (COG2225; EC 2.3.3.9): Pflav_RS20840 (WP_173037643.1, 533 aa), Pflav_RS23925 (WP_173038365.1, 509 aa)
  glyoxylate + acetyl-CoA + H2O = (S)-malate + CoA + H(+)
